Lipoprotein biosynthesis (signal peptide cleavage) in Aeromicrobium endophyticum

Class: Protein modification. Proteins placed by automatic annotation (unreviewed entries).

Other members. Genes: lspA (DX116_14730, A0A371P548)
